# Alpg
Organism: Rattus norvegicus (translated from human by orthology)
Evidence: text mining, prediction, high-throughput screens or automatic expansion of pathway diagrams; not curated as such by hand
Identifier: F1M8U7

Text-mined or predicted regulation:
1. Gata4 (Transcription factor GATA-4) induces transcription of Alpg [TFactS, DoRothEA confidence D; PMID 17290010]
2. Hnf4a induces transcription of Alpg [ExTRI, HOCOMOCO, JASPAR, PAZAR, DoRothEA confidence C; PMID 15831710]
3. Smad3 (SMAD family member 3) induces transcription of Alpg [TFactS, DoRothEA confidence D; PMID 17290010]
4. Smad4 (SMAD family member 4) induces transcription of Alpg [TFactS, DoRothEA confidence D; PMID 17290010]
5. Transcription factors without a cited paper, each regulates transcription of Alpg: A0A0G2JSI8 [DoRothEA-reviews, RegNetwork, TRED, DoRothEA confidence D]; A0A8I5ZMQ8, Foxa1, Tfap2c, Tp53 [PAZAR, DoRothEA confidence D]; A0A8I6A7Z0, A6KCU0, Rara, Sp1, Tfap2a [RegNetwork, TRED, DoRothEA confidence D]; Esr1 [ENCODE-proximal, PAZAR, DoRothEA confidence D]